# 2,3-Dihydroxybenzoate Biosynthesis (SMP0364810, PW370666)

Organism: Neisseria subflava NJ9703
Category: Metabolite Pathway / Metabolic
Propagated by homology from SMP0000774

## Compounds and other labels in the diagram
(2S,3S)-2,3-dihydroxy-2,3-dihydrobenzoate; 2-Carboxymuconate; 2-Pyrocatechuic acid; Chorismate; Hydrogen Ion; isochorismate; NAD; NADH; Oxygen; Pyruvic acid; Water

## Summary
2,3-Dihydroxybenzoate, also known as 2-pyrochatechuic acid or hypogallic acid, is a phenol compound found in bacteria that can be a component of siderophores. These are compounds that strongly bind iron molecules and allow them to be taken up and used by the bacteria in cases of iron scarcity. An example of a siderophore in E. coli is enterobactin, which can be produced from 2,3-dihydroxybenzoate as part of the enterobactin biosynthesis pathway. In this pathway, chorismate, which is the product of the chorismate biosynthesis pathway, is converted to isochorismate in a reaction catalyzed by isochorismate synthase. Following this, a water molecule is added to isochorismate by isochorismatase, which then removes a pyruvic acid molecule as a byproduct, and forms (2S, 3S)-2,3-dihydroxy-2,3-dihydrobenzoate. Finally, 2,3-dihydro-2,3-dihydroxybenzoate dehydrogenase catalyzes the dehydrogenation of (2S, 3S)-2,3-dihydroxy-2,3-dihydrobenzoate into 2-pyrocatechuric acid (2,3-dihydroxybenzoate), using NAD as a cofactor. 2-Pyrocatechuric acid can then be used as a part of the enterobactin biosynthesis pathway, or it can be converted to 2-carboxymuconate by blue copper oxidase cueO.